Phenylalanine, tyrosine and tryptophan biosynthesis - Mycolicibacterium rhodesiae
KEGG pathway mrh00400
Organism: Mycolicibacterium rhodesiae (Prokaryotes > Bacteria > Actinomycetota > Mycolicibacterium)
Genes are placed on KEGG's reference pathway by orthology. The organism may not use every step.
Class: Metabolism > Amino acid metabolism

[Shikimate pathway, phosphoenolpyruvate + erythrose-4P => chorismate (module M00022, complete in this genome)]
Step 1: Phosphoenolpyruvate + D-Erythrose 4-phosphate => 2-Dehydro-3-deoxy-D-arabino-heptonate 7-phosphate. Phosphoenolpyruvate + D-Erythrose 4-phosphate + H2O <=> 2-Dehydro-3-deoxy-D-arabino-heptonate 7-phosphate + Orthophosphate (R01826, EC 2.5.1.54). Catalysed by 3-deoxy-7-phosphoheptulonate synthase: MycrhN_4534; 3-deoxy-7-phosphoheptulonate synthase: MycrhN_2391.
Step 2: 2-Dehydro-3-deoxy-D-arabino-heptonate 7-phosphate => 3-Dehydroquinate. 2-Dehydro-3-deoxy-D-arabino-heptonate 7-phosphate <=> 3-Dehydroquinate + Orthophosphate (R03083, EC 4.2.3.4). Catalysed by 3-dehydroquinate synthase: MycrhN_5391.
Step 3: 3-Dehydroquinate <=> 3-Dehydroshikimate. 3-Dehydroquinate <=> 3-Dehydroshikimate + H2O (R03084, EC 4.2.1.10). Catalysed by 3-dehydroquinate dehydratase II: MycrhN_5390.
Step 4: 3-Dehydroshikimate <=> Shikimate. Shikimate + NADP+ <=> 3-Dehydroshikimate + NADPH + H+ (R02413, EC 1.1.1.25). Catalysed by shikimate dehydrogenase: MycrhN_3377.
Step 5: Shikimate => Shikimate 3-phosphate. ATP + Shikimate <=> ADP + Shikimate 3-phosphate (R02412, EC 2.7.1.71). Catalysed by shikimate kinase: MycrhN_5392.
Step 6: Shikimate 3-phosphate <=> 5-O-(1-Carboxyvinyl)-3-phosphoshikimate. Phosphoenolpyruvate + Shikimate 3-phosphate <=> Orthophosphate + 5-O-(1-Carboxyvinyl)-3-phosphoshikimate (R03460, EC 2.5.1.19). Catalysed by 3-phosphoshikimate 1-carboxyvinyltransferase: MycrhN_0379.
Step 7: 5-O-(1-Carboxyvinyl)-3-phosphoshikimate => Chorismate. 5-O-(1-Carboxyvinyl)-3-phosphoshikimate <=> Chorismate + Orthophosphate (R01714, EC 4.2.3.5). Catalysed by chorismate synthase: MycrhN_5393.

[Tryptophan biosynthesis, chorismate => tryptophan (module M00023, complete in this genome)]
Step 1: Chorismate => Anthranilate. Chorismate + Ammonia <=> Anthranilate + Pyruvate + H2O (R00985, EC 4.1.3.27). Catalysed by anthranilate synthase component I: MycrhN_2384, MycrhN_5210; anthranilate synthase component II: MycrhN_2385. Alternatively: Chorismate + L-Glutamine <=> Anthranilate + Pyruvate + L-Glutamate (R00986, EC 4.1.3.27). Catalysed by anthranilate synthase component I: MycrhN_2384, MycrhN_5210; anthranilate synthase component II: MycrhN_2385.
Step 2: Anthranilate <=> N-(5-Phospho-D-ribosyl)anthranilate. N-(5-Phospho-D-ribosyl)anthranilate + Diphosphate <=> Anthranilate + 5-Phospho-alpha-D-ribose 1-diphosphate (R01073, EC 2.4.2.18). Catalysed by anthranilate phosphoribosyltransferase: MycrhN_4519.
Step 3: N-(5-Phospho-D-ribosyl)anthranilate <=> 1-(2-Carboxyphenylamino)-1-deoxy-D-ribulose 5-phosphate (R03509, EC 5.3.1.24). Catalysed by phosphoribosyl isomerase A: MycrhN_5218.
Step 4: 1-(2-Carboxyphenylamino)-1-deoxy-D-ribulose 5-phosphate <=> Indoleglycerol phosphate. 1-(2-Carboxyphenylamino)-1-deoxy-D-ribulose 5-phosphate <=> Indoleglycerol phosphate + CO2 + H2O (R03508, EC 4.1.1.48). Catalysed by indole-3-glycerol phosphate synthase: MycrhN_5208.
Step 5: Indoleglycerol phosphate <=> L-Tryptophan. L-Serine + Indoleglycerol phosphate <=> L-Tryptophan + D-Glyceraldehyde 3-phosphate + H2O (R02722, EC 4.2.1.20). Catalysed by tryptophan synthase alpha chain: MycrhN_5206; tryptophan synthase beta chain: MycrhN_5207.

[Phenylalanine biosynthesis, chorismate => phenylpyruvate => phenylalanine (module M00024, partly present)]
Step 1: Chorismate <=> Prephenate (R01715, EC 5.4.99.5). Catalysed by chorismate mutase: MycrhN_3305, MycrhN_3311.
Step 2: Prephenate => Phenylpyruvate. Prephenate <=> Phenylpyruvate + H2O + CO2 (R01373, EC 4.2.1.51). Catalysed by prephenate dehydratase: MycrhN_1920.
Step 3: Phenylpyruvate <=> L-Phenylalanine. L-Phenylalanine + 2-Oxoglutarate <=> Phenylpyruvate + L-Glutamate (R00694, EC 2.6.1.9). Catalysed by histidinol-phosphate aminotransferase: MycrhN_0649, MycrhN_1980, MycrhN_4453, MycrhN_5221.

[Tyrosine biosynthesis, chorismate => HPP => tyrosine (module M00025, partly present)]
Step 1: Chorismate <=> Prephenate. Reaction R01715 (MycrhN_3305, MycrhN_3311), as in step 1 of module M00024.
Step 2: Prephenate <=> 3-(4-Hydroxyphenyl)pyruvate. Prephenate + NAD+ <=> 3-(4-Hydroxyphenyl)pyruvate + CO2 + NADH + H+ (R01728, EC 1.3.1.12). Catalysed by prephenate dehydrogenase: MycrhN_2001.
Step 3: 3-(4-Hydroxyphenyl)pyruvate <=> L-Tyrosine. L-Tyrosine + 2-Oxoglutarate <=> 3-(4-Hydroxyphenyl)pyruvate + L-Glutamate (R00734, EC 2.6.1.9). Catalysed by histidinol-phosphate aminotransferase: MycrhN_0649, MycrhN_1980, MycrhN_4453, MycrhN_5221.

[Further reactions]
- L-Arogenate => L-Phenylalanine. L-Arogenate <=> L-Phenylalanine + H2O + CO2 (R00691, EC 4.2.1.51). Catalysed by prephenate dehydratase: MycrhN_1920.
- Indoleglycerol phosphate <=> Indole. Indoleglycerol phosphate <=> Indole + D-Glyceraldehyde 3-phosphate (R02340, EC 4.2.1.20). Catalysed by tryptophan synthase alpha chain: MycrhN_5206; tryptophan synthase beta chain: MycrhN_5207.
- Indole => L-Tryptophan. L-Serine + Indole <=> L-Tryptophan + H2O (R00674, EC 4.2.1.20). Catalysed by tryptophan synthase alpha chain: MycrhN_5206; tryptophan synthase beta chain: MycrhN_5207.

[Modules complete in this genome]
- Shikimate pathway, phosphoenolpyruvate + erythrose-4P => chorismate (M00022)
- Tryptophan biosynthesis, chorismate => tryptophan (M00023)
